Fructose and mannose metabolism in Caldilinea aerophila DSM 14535 NBRC 104270
Subsystem of EMBL GEMs Caldilinea aerophila DSM 14535 NBRC 104270, a genome-scale metabolic model of Caldilinea aerophila DSM 14535 NBRC 104270. It holds 4 reactions and 5 genes.
The model file names no subsystems; reactions are grouped by the subsystem or pathway that their identifiers have in BiGG, VMH, KEGG or MetaCyc, so a group may be only a fragment of its pathway.

- D-Fructose 1-phosphate ⇌ Dihydroxyacetone phosphate + D-Glyceraldehyde in the cytosol. D Fructose 1 phosphate D glyceraldehyde 3 phosphate lyase (EC 4.1.2.13), encoded by WP_014432642.1.
- GTP + H+ + D-Mannose 1-phosphate → GDP-D-mannose + Diphosphate in the cytosol. Mannose 1 phosphate guanylyltransferase (EC 2.7.7.13), encoded by WP_044276846.1.
- H+ [extracellular space] + L-Rhamnose [extracellular space] → H+ [cytosol] + L-Rhamnose [cytosol]. L-rhamnose transport via proton symport, no gene assigned.
- NAD+ + D-Sorbitol → D-Fructose + H+ + NADH in the cytosol. D sorbitol dehydrogenase  D fructose producing (EC 1.1.1.15), encoded by WP_014432638.1 or WP_014433475.1 or WP_014433564.1.

Genes: WP_014432642.1, WP_044276846.1, WP_014432638.1, WP_014433475.1, WP_014433564.1